# Methane metabolism - Salinarchaeum sp. Harcht-Bsk1
KEGG pathway sali00680
Organism: Salinarchaeum sp. Harcht-Bsk1 (Prokaryotes > Archaea > Methanobacteriota > Salinarchaeum)
Derived from the reference map by orthology, which does not show that the pathway is active here.
Class: Metabolism > Energy metabolism

## F420 biosynthesis, archaea (module M00378, complete in this genome)
Step 1: 5-Amino-6-(1-D-ribitylamino)uracil => 5-Amino-5-(4-hydroxybenzyl)-6-(D-ribitylimino)-5,6-dihydrouracil. 5-Amino-6-(1-D-ribitylamino)uracil + L-Tyrosine + S-Adenosyl-L-methionine <=> 5-Amino-5-(4-hydroxybenzyl)-6-(D-ribitylimino)-5,6-dihydrouracil + Iminoglycine + L-Methionine + 5'-Deoxyadenosine (R12161, EC 2.5.1.147). Catalysed by 5-amino-6-(D-ribitylamino)uracil---L-tyrosine 4-hydroxyphenyl transferase: L593_13865.
Step 2: 5-Amino-5-(4-hydroxybenzyl)-6-(D-ribitylimino)-5,6-dihydrouracil => 7,8-Didemethyl-8-hydroxy-5-deazariboflavin. 5-Amino-5-(4-hydroxybenzyl)-6-(D-ribitylimino)-5,6-dihydrouracil + S-Adenosyl-L-methionine <=> 7,8-Didemethyl-8-hydroxy-5-deazariboflavin + Ammonia + L-Methionine + 5'-Deoxyadenosine (R12162, EC 4.3.1.32). Catalysed by 7,8-didemethyl-8-hydroxy-5-deazariboflavin synthase: cofG (L593_00095).
Step 3: New starting compound: (2S)-2-Phospholactate => (2S)-Lactyl-2-diphospho-5'-guanosine. (2S)-2-Phospholactate + GTP <=> (2S)-Lactyl-2-diphospho-5'-guanosine + Diphosphate (R09397, EC 2.7.7.68). Catalysed by 2-phospho-L-lactate/phosphoenolpyruvate guanylyltransferase: L593_00100.
Step 4: (2S)-Lactyl-2-diphospho-5'-guanosine + 7,8-Didemethyl-8-hydroxy-5-deazariboflavin => Coenzyme F420-0. 7,8-Didemethyl-8-hydroxy-5-deazariboflavin + (2S)-Lactyl-2-diphospho-5'-guanosine <=> Coenzyme F420-0 + GMP (R09398, EC 2.7.8.28). Catalysed by LPPG:FO 2-phospho-L-lactate transferase: L593_00185.
Step 5: Coenzyme F420-0 => Coenzyme F420-1. Coenzyme F420-0 + GTP + L-Glutamate <=> Coenzyme F420-1 + GDP + Orthophosphate (R09399, EC 6.3.2.31). Catalysed by coenzyme F420-0:L-glutamate ligase / coenzyme F420-1:gamma-L-glutamate ligase: L593_00130.
Step 6: Coenzyme F420-1 => Coenzyme F420. Coenzyme F420-1 + GTP + L-Glutamate <=> Coenzyme F420 + GDP + Orthophosphate (R09400, EC 6.3.2.34). Catalysed by coenzyme F420-0:L-glutamate ligase / coenzyme F420-1:gamma-L-glutamate ligase: L593_00130.

## Formaldehyde assimilation, serine pathway (module M00346, partly present)
Step 1: Glycine => L-Serine. 5,10-Methylenetetrahydrofolate + Glycine + H2O <=> Tetrahydrofolate + L-Serine (R00945, EC 2.1.2.1). Catalysed by glycine hydroxymethyltransferase: glyA (L593_07460), glyA (L593_13500).
Step 2: L-Serine => Hydroxypyruvate. L-Serine + Glyoxylate <=> Hydroxypyruvate + Glycine (R00588, EC 2.6.1.45). Catalysed by alanine-glyoxylate transaminase / serine-glyoxylate transaminase / serine-pyruvate transaminase: L593_05655.
Step 3: Hydroxypyruvate => D-Glycerate. Reaction R01388. No gene is listed for this step.
Step 4: D-Glycerate => 2-Phospho-D-glycerate. D-Glycerate + ATP <=> 2-Phospho-D-glycerate + ADP (R08572, EC 2.7.1.165). Catalysed by glycerate 2-kinase: L593_08705.
Step 5: 2-Phospho-D-glycerate <=> Phosphoenolpyruvate. 2-Phospho-D-glycerate <=> Phosphoenolpyruvate + H2O (R00658, EC 4.2.1.11). Catalysed by enolase 1/2/3: eno (L593_05205).
Step 6: Phosphoenolpyruvate => Oxaloacetate. Orthophosphate + Oxaloacetate <=> H2O + Phosphoenolpyruvate + CO2 (R00345, EC 4.1.1.31). Catalysed by phosphoenolpyruvate carboxylase: L593_10205.
Step 7: Oxaloacetate => (S)-Malate. (S)-Malate + NAD+ <=> Oxaloacetate + NADH + H+ (R00342, EC 1.1.1.37). Catalysed by malate dehydrogenase: L593_05625.
Step 8: (S)-Malate => L-Malyl-CoA. Reaction R01256. No gene is listed for this step.
Step 9: L-Malyl-CoA => Glyoxylate. Reaction R00473. No gene is listed for this step.
Step 10: Glyoxylate => Glycine. Reaction R00588 (L593_05655), as in step 2 of module M00346.

## Serine biosynthesis, glycerate-3P => serine (module M00020, partly present)
Step 1: 3-Phospho-D-glycerate => 3-Phosphonooxypyruvate. 3-Phospho-D-glycerate + NAD+ <=> 3-Phosphonooxypyruvate + NADH + H+ (R01513, EC 1.1.1.95). Catalysed by D-3-phosphoglycerate dehydrogenase / 2-oxoglutarate reductase: L593_07170, L593_08075.
Step 2: 3-Phosphonooxypyruvate => O-Phospho-L-serine. Reaction R04173. No gene is listed for this step.
Step 3: O-Phospho-L-serine => L-Serine. O-Phospho-L-serine + H2O <=> L-Serine + Orthophosphate (R00582, EC 3.1.3.3). Catalysed by phosphoserine phosphatase: L593_03375.

## Further reactions
5-Formyl-5,6,7,8-tetrahydromethanopterin <=> 5,10-Methenyltetrahydromethanopterin. 5,10-Methenyltetrahydromethanopterin + H2O <=> 5-Formyl-5,6,7,8-tetrahydromethanopterin + H+ (R03464, EC 3.5.4.27). Catalysed by methenyltetrahydromethanopterin cyclohydrolase: L593_12155.
5,10-Methylenetetrahydromethanopterin => 5-Methyl-5,6,7,8-tetrahydromethanopterin. 5,10-Methylenetetrahydromethanopterin + Reduced coenzyme F420 <=> 5-Methyl-5,6,7,8-tetrahydromethanopterin + Coenzyme F420 (R04464, EC 1.5.98.2). Catalysed by 5,10-methylenetetrahydromethanopterin reductase: L593_00135.
Acetate <=> Acetyl-CoA. ATP + Acetate + CoA <=> AMP + Diphosphate + Acetyl-CoA (R00235, EC 6.2.1.1). Catalysed by acetyl-CoA synthetase: L593_05370, L593_06455, L593_10375.
L-Tyrosine => Tyramine. L-Tyrosine <=> Tyramine + CO2 (R00736, EC 4.1.1.25). Catalysed by tyrosine decarboxylase / aspartate 1-decarboxylase: L593_04020.
(2R)-3-Sulfolactate => 3-Sulfopyruvate. (2R)-3-Sulfolactate + NAD+ <=> 3-Sulfopyruvate + NADH + H+ (R07136, EC 1.1.1.37). Catalysed by malate dehydrogenase: L593_05625.
Glycerone phosphate <=> D-Fructose 1,6-bisphosphate. D-Fructose 1,6-bisphosphate <=> Glycerone phosphate + D-Glyceraldehyde 3-phosphate (R01068, EC 4.1.2.13). Catalysed by fructose-bisphosphate aldolase, class I: L593_00755; fructose-bisphosphate aldolase / 2-amino-3,7-dideoxy-D-threo-hept-6-ulosonate synthase: L593_00075.
D-Fructose 1,6-bisphosphate => D-Fructose 6-phosphate. D-Fructose 1,6-bisphosphate + H2O <=> D-Fructose 6-phosphate + Orthophosphate (R00762, EC 3.1.3.11). Catalysed by fructose-1,6-bisphosphatase I: L593_13015.
L-Serine => 5,10-Methylenetetrahydromethanopterin. L-Serine + 5,6,7,8-Tetrahydromethanopterin <=> 5,10-Methylenetetrahydromethanopterin + Glycine + H2O (R09099, EC 2.1.2.1). Catalysed by glycine hydroxymethyltransferase: glyA.
2-Phospho-D-glycerate <=> 3-Phospho-D-glycerate (R01518, EC 5.4.2.12). Catalysed by 2,3-bisphosphoglycerate-independent phosphoglycerate mutase: L593_11605.
Phosphoenolpyruvate => Enolpyruvoyl-2-diphospho-5'-guanosine. Phosphoenolpyruvate + GTP <=> Enolpyruvoyl-2-diphospho-5'-guanosine + Diphosphate (R12646, EC 2.7.7.105). Catalysed by 2-phospho-L-lactate/phosphoenolpyruvate guanylyltransferase: L593_00100.
Enolpyruvoyl-2-diphospho-5'-guanosine + 7,8-Didemethyl-8-hydroxy-5-deazariboflavin => Dehydro coenzyme F420-0. Enolpyruvoyl-2-diphospho-5'-guanosine + 7,8-Didemethyl-8-hydroxy-5-deazariboflavin <=> GMP + Dehydro coenzyme F420-0 (R12648, EC 2.7.8.28). Catalysed by LPPG:FO 2-phospho-L-lactate transferase: L593_00185.
Acetyl-CoA => Pyruvate. 2 Reduced ferredoxin + Acetyl-CoA + CO2 + 2 H+ <=> 2 Oxidized ferredoxin + Pyruvate + CoA (R01196, EC 1.2.7.1). Catalysed by pyruvate ferredoxin oxidoreductase alpha subunit: L593_13250; pyruvate ferredoxin oxidoreductase beta subunit: L593_13245.
Pyruvate => Phosphoenolpyruvate. ATP + Pyruvate + H2O <=> AMP + Phosphoenolpyruvate + Orthophosphate (R00199, EC 2.7.9.2). Catalysed by pyruvate, water dikinase: L593_04000.
Coenzyme F420 => Reduced coenzyme F420. Coenzyme F420 + Hydrogen <=> Reduced coenzyme F420 (R03025, EC 1.12.98.1). Catalysed by coenzyme F420 hydrogenase subunit beta: L593_06175.

## Modules complete in this genome
F420 biosynthesis, archaea (M00378)
